Organism: Marinobacter adhaerens HP15. Proteins placed by automatic annotation (unreviewed entries).

Sub-pathway: L-leucine from 3-methyl-2-oxobutanoate
Step 1 of 4: 2-isopropylmalate synthase (EC 2.3.3.13). Genes: leuA (HP15_538, E4PNI4), leuA (HP15_2055, E4PRB0)
  3-methyl-2-oxobutanoate + acetyl-CoA + H2O = (2S)-2-isopropylmalate + CoA + H(+) [RHEA:21524]
Step 2 of 4: 3-isopropylmalate dehydratase (EC 4.2.1.33). Genes: leuD (HP15_2598, E4PJJ8), leuC (HP15_2599, E4PJJ9), leuD (HP15_1833, E4PPB0), leuC (HP15_1834, E4PPB1)
  (2R,3S)-3-isopropylmalate = (2S)-2-isopropylmalate [RHEA:32287]
Step 3 of 4: 3-isopropylmalate dehydrogenase (EC 1.1.1.85). Genes: leuB (HP15_1832, E4PPA9)
  (2R,3S)-3-isopropylmalate + NAD(+) = 4-methyl-2-oxopentanoate + CO2 + NADH [RHEA:32271]
Step 4 of 4: branched-chain-amino-acid transaminase (EC 2.6.1.42). Genes: ilvE (HP15_436, E4PMS2)
  L-valine + 2-oxoglutarate = 3-methyl-2-oxobutanoate + L-glutamate [RHEA:24813]
  L-leucine + 2-oxoglutarate = 4-methyl-2-oxopentanoate + L-glutamate [RHEA:18321]
  L-isoleucine + 2-oxoglutarate = (S)-3-methyl-2-oxopentanoate + L-glutamate [RHEA:24801]

Pathway: L-leucine biosynthesis (amino-acid biosynthesis) in Marinobacter adhaerens HP15.
